# Cellular respiration > tricarboxylic acid cycle > succinate dehydrogenase complex > components > iron-sulphur component SDH2

Organism: Eragrostis curvula
Source: MapMan bin assignment (PLAZA 5.0)

Genes assigned to this bin (2):
- EJB05_10060
- EJB05_54812

Identifier: 2.3.6.1.2
Parent bin: Cellular respiration > tricarboxylic acid cycle > succinate dehydrogenase complex > components
